Teichoic acid biosynthesis - Nocardia farcinica IFM 10152
KEGG pathway nfa00552
Organism: Nocardia farcinica IFM 10152 (Prokaryotes > Bacteria > Actinomycetota > Nocardia)
Genes are placed on KEGG's reference pathway by orthology. The organism may not use every step.
Class: Metabolism > Glycan biosynthesis and metabolism

Teichoic acids (TAs) are a class of cell surface glycopolymers found in the cell wall of Gram-positive bacteria. They are anionic polymers consisting of glycerol phosphate (GroP) or ribitol phosphate (RboP) repeat units linked by phosphodiester bonds. There are two types of teichoic acids: wall teichoic acid (WTA), which is attached to peptidoglycan by a disaccharide linkage unit, and lipoteichoic acid (LTA), which is attached to the plasma membrane by the Glc-DAG anchor. The repat units of both WTA and LTA may further be modified by glycosyl residues and/or D-alanine esters, generating structural variations.

Reactions:
di-trans,poly-cis-Undecaprenyl diphosphate => di-trans,poly-cis-Undecaprenyl phosphate. di-trans,poly-cis-Undecaprenyl diphosphate + H2O <=> di-trans,poly-cis-Undecaprenyl phosphate + Orthophosphate (R05627, EC 3.6.1.27). Catalysed by undecaprenyl-diphosphatase: NFA_29300.
UDP-N-acetyl-D-glucosamine + di-trans,poly-cis-Undecaprenyl phosphate => N-Acetyl-alpha-D-glucosaminyl-diphospho-ditrans,octacis-undecaprenol. UDP-N-acetyl-D-glucosamine + di-trans,poly-cis-Undecaprenyl phosphate <=> N-Acetyl-alpha-D-glucosaminyl-diphospho-ditrans,octacis-undecaprenol + UMP (R12859, EC 2.7.8.33). Catalysed by UDP-GlcNAc:undecaprenyl-phosphate/decaprenyl-phosphate GlcNAc-1-phosphate transferase: rfe (NFA_10570).
